# Cornified envelope formation - Delphinapterus leucas (beluga whale)
KEGG pathway dle04382
Organism: Delphinapterus leucas (beluga whale) (Eukaryotes > Animals > Mammals > Artiodactyla)
Genes are placed on KEGG's reference pathway by orthology. The organism may not use every step.
Class: Organismal Systems > Development and regeneration

## Interactions and regulation (reference wiring, genes placed by orthology)
- Key: -> activation, -| inhibition, => induced expression, =| repressed expression, --- binding, -+- dissociation, ..> indirect effect, -/- lost interaction, ... state change.
- Ultra-long-chain omega-hydroxy fatty acid --- the complex of KRT71 group (KRT71, KRT8, KRT78, KRT4, KRT79, KRT5, KRT7, KRT80, KRT81, KRT84, 111168862 [KRT2], 111173715 [KRT2], 111173971 [KRT2], 111173973 [KRT2], 111173974 [KRT2]) + DSG1/DSG2/DSG3

## Genes
- SPTLC1 (111167643): serine palmitoyltransferase 1 [K00654; EC 2.3.1.50]
- SPTLC2 (111176208): serine palmitoyltransferase 2 isoform X1 [K00654; EC 2.3.1.50]
- SPTLC3 (111185010): serine palmitoyltransferase 3 isoform X2 [K00654; EC 2.3.1.50]
- UGCG (111177327): ceramide glucosyltransferase [K00720; EC 2.4.1.80]
- GBA1 (111166973): lysosomal acid glucosylceramidase isoform X1 [K01201; EC 3.2.1.45]
- FURIN (111169652): furin isoform X1 [K01349; EC 3.4.21.75]
- CAPN1 (111183768): calpain-1 catalytic subunit [K01367; EC 3.4.22.52]
- BLMH (111185781): bleomycin hydrolase isoform X2 [K01372; EC 3.4.22.40]
- PADI6 (111163282): protein-arginine deiminase type-6 [K01481; EC 3.5.3.15]
- PADI3 (111163283): LOW QUALITY PROTEIN: protein-arginine deiminase type-3 [K01481; EC 3.5.3.15]
- PADI1 (111163388): protein-arginine deiminase type-1 [K01481; EC 3.5.3.15]
- 111170807: protein-arginine deiminase type-6-like [K01481; EC 3.5.3.15]
- 111170808: LOW QUALITY PROTEIN: protein-arginine deiminase type-3-like [K01481; EC 3.5.3.15]
- 111170811: protein-arginine deiminase type-6-like [K01481; EC 3.5.3.15]
- 111170814: protein-arginine deiminase type-1-like [K01481; EC 3.5.3.15]
- 111170816: LOW QUALITY PROTEIN: protein-arginine deiminase type-3-like [K01481; EC 3.5.3.15]
- 111170817: protein-arginine deiminase type-1-like [K01481; EC 3.5.3.15]
- PADI2 (111187133): protein-arginine deiminase type-2 [K01481; EC 3.5.3.15]
- HAL (111168727): histidine ammonia-lyase isoform X1 [K01745; EC 4.3.1.3]
- PPP2R1B (111168062): serine/threonine-protein phosphatase 2A 65 kDa regulatory subunit A beta isoform [K03456]
- PPP2R1A (111181079): serine/threonine-protein phosphatase 2A 65 kDa regulatory subunit A alpha isoform isoform X1 [K03456]
- PPP2R2D (111172180): serine/threonine-protein phosphatase 2A 55 kDa regulatory subunit B delta isoform isoform X1 [K04354]
- PPP2R2C (111179116): protein phosphatase 2, regulatory subunit B, gamma isoform X1 [K04354]
- PPP2R2B (111183056): serine/threonine-protein phosphatase 2A 55 kDa regulatory subunit B beta isoform isoform X1 [K04354]
- PPP2R2A (111185417): serine/threonine-protein phosphatase 2A 55 kDa regulatory subunit B alpha isoform isoform X1 [K04354]
- PPP2CB (111173481): serine/threonine-protein phosphatase 2A catalytic subunit beta isoform [K04382; EC 3.1.3.16]
- PPP2CA (111182447): serine/threonine-protein phosphatase 2A catalytic subunit alpha isoform [K04382; EC 3.1.3.16]
- KDSR (111180198): 3-ketodihydrosphingosine reductase [K04708; EC 1.1.1.102]
- TGM1 (111164126): protein-glutamine gamma-glutamyltransferase K [K05619; EC 2.3.2.13]
- TGM3 (111184438): protein-glutamine gamma-glutamyltransferase E [K05620; EC 2.3.2.13]
- TGM5 (111181570): LOW QUALITY PROTEIN: protein-glutamine gamma-glutamyltransferase 5 [K05622; EC 2.3.2.13]
- ABCA12 (111172086): ATP-binding cassette sub-family A member 12 [K05646]
- TJP1 (111164686): tight junction protein ZO-1 isoform X1 [K05701]
- CLDN5 (111163047): claudin-5 [K06087]
- CLDN14 (111163903): claudin-14 [K06087]
- CLDN25 (111166887): LOW QUALITY PROTEIN: putative claudin-25 [K06087]
- CLDN20 (111167316): claudin-20 [K06087]
- CLDN2 (111170847): claudin-2 [K06087]
- CLDN1 (111172708): claudin-1 [K06087]
- 111173597: putative claudin-24 [K06087]
- CLDN23 (111173607): claudin-23 [K06087]
- CLDN11 (111174120): claudin-11 [K06087]
- CLDN8 (111175066): claudin-8 [K06087]
- CLDN17 (111175076): claudin-17 [K06087]
- CLDN19 (111175406): claudin-19 isoform X1 [K06087]
- CLDN16 (111175517): claudin-16 [K06087]
- CLDN10 (111176453): claudin-10 [K06087]
- CLDN18 (111179219): claudin-18 isoform X1 [K06087]
- CLDN12 (111180707): claudin-12 [K06087]
- CLDN15 (111182000): claudin-15 [K06087]
- CLDN4 (111182046): claudin-4 [K06087]
- CLDN3 (111182320): claudin-3 [K06087]
- CLDN9 (111185217): claudin-9 [K06087]
- CLDN6 (111185219): claudin-6 [K06087]
- CLDN7 (111185711): claudin-7 [K06087]
- OCLN (111185810): occludin isoform X1 [K06088]
- COL4A5 (111165780): collagen alpha-5(IV) chain [K06237]
- COL4A6 (111165781): collagen alpha-6(IV) chain [K06237]
- COL4A4 (111171889): collagen alpha-4(IV) chain [K06237]
- COL4A3 (111171891): collagen alpha-3(IV) chain [K06237]
- COL4A2 (111176383): collagen alpha-2(IV) chain isoform X1 [K06237]
- COL4A1 (111176384): collagen alpha-1(IV) chain isoform X1 [K06237]
- LAMA3 (111181472): laminin subunit alpha-3 isoform X1 [K06240]
- LAMA5 (111186816): laminin subunit alpha-5 [K06240]
- LAMB3 (111184724): laminin subunit beta-3 [K06244]
- LAMC2 (111184637): laminin subunit gamma-2 [K06246]
- ITGA6 (111172869): integrin alpha-6 isoform X1 [K06485]
- ITGB4 (111182817): integrin beta-4 isoform X1 [K06525]
- DSG1 (111181425): desmoglein 1 [K07596]
- DSG2 (111181498): desmoglein-2 [K07597]
- DSG3 (111181499): desmoglein 3 [K07598]
- 111181436: desmocollin 1 [K07600]
- COL17A1 (111172333): collagen alpha-1(XVII) chain isoform X1 [K07603]
- 111166317: keratin, type I cytoskeletal 13-like [K07604]
- 111166378: keratin, type I cytoskeletal 17-like [K07604]
- 111166379: LOW QUALITY PROTEIN: keratin, type I cytoskeletal 42-like [K07604]
- 111166380: LOW QUALITY PROTEIN: keratin, type I cytoskeletal 16-like [K07604]
- 111166381: keratin, type I cytoskeletal 14-like [K07604]
- 111166410: keratin, type I cytoskeletal 15 [K07604]
- 111166411: keratin, type I cytoskeletal 19 [K07604]
- 111166492: keratin, type I cytoskeletal 12-like [K07604]
- KRT36 (111166493): LOW QUALITY PROTEIN: keratin, type I cuticular Ha6 [K07604]
- 111166494: LOW QUALITY PROTEIN: keratin, type I cuticular Ha2-like [K07604]
- KRT24 (111166495): LOW QUALITY PROTEIN: keratin, type I cytoskeletal 24 [K07604]
- KRT35 (111166499): LOW QUALITY PROTEIN: keratin, type I cuticular Ha5-like [K07604]
- 111166500: LOW QUALITY PROTEIN: keratin, type I microfibrillar 48 kDa, component 8C-1-like [K07604]
- KRT18 (111173964): keratin, type I cytoskeletal 18 [K07604]
- 111168862: keratin, type II cytoskeletal 8-like [K07605]
- KRT71 (111173713): LOW QUALITY PROTEIN: keratin, type II cytoskeletal 71 [K07605]
- 111173715: LOW QUALITY PROTEIN: keratin, type II cuticular Hb2-like [K07605]
- KRT8 (111173966): keratin, type II cytoskeletal 8 [K07605]
- KRT78 (111173967): keratin, type II cytoskeletal 78 isoform X1 [K07605]
- KRT4 (111173968): keratin, type II cytoskeletal 4 [K07605]
- KRT79 (111173969): LOW QUALITY PROTEIN: keratin, type II cytoskeletal 79 [K07605]
- KRT5 (111173970): keratin, type II cytoskeletal 5 [K07605]
- 111173971: keratin, type II cytoskeletal 6A-like [K07605]
- 111173973: LOW QUALITY PROTEIN: keratin, type II cuticular Hb5-like [K07605]
- 111173974: LOW QUALITY PROTEIN: keratin, type II cuticular Hb6-like [K07605]
- KRT7 (111173975): keratin, type II cytoskeletal 7 [K07605]
- KRT80 (111173976): keratin, type II cytoskeletal 80 isoform X1 [K07605]
- KRT81 (115803506): keratin, type II cuticular Hb1 [K07605]
- KRT84 (115803512): LOW QUALITY PROTEIN: keratin, type II cuticular Hb4 [K07605]
- PRSS8 (111182113): prostasin [K08664; EC 3.4.21.-]
- ST14 (111165489): suppressor of tumorigenicity 14 protein [K08670; EC 3.4.21.109]
- PCSK6 (111164707): proprotein convertase subtilisin\/kexin type 6 isoform X1 [K08672; EC 3.4.21.-]
- EPHX2 (111185405): bifunctional epoxide hydrolase 2 isoform X1 [K08726; EC 3.3.2.10, 3.1.3.76]
- SLC27A1 (111166587): long-chain fatty acid transport protein 1 isoform X1 [K08745; EC 6.2.1.-]
- SLC27A4 (111177167): long-chain fatty acid transport protein 4 [K08745; EC 6.2.1.-]
- JUP (111166398): junction plakoglobin [K10056]
- ELOVL1 (111175701): elongation of very long chain fatty acids protein 1 isoform X1 [K10247; EC 2.3.1.199]
- ELOVL4 (111183214): elongation of very long chain fatty acids protein 4 [K10249; EC 2.3.1.199]
- DSP (111181341): desmoplakin isoform X1 [K10381]
- DST (111178649): dystonin isoform X1 [K10382]
- EVPL (111182803): envoplakin isoform X1 [K10383]
- LORICRIN (115801591): loricrin [K10385]
- PPL (111185270): periplakin isoform X2 [K10386]
- PKP1 (111168327): plakophilin-1 [K10387]
- PLEC (111165064): plectin isoform X1 [K10388]
- PPP2R3B (111168265): serine/threonine-protein phosphatase 2A regulatory subunit B'' subunit beta isoform X1 [K11583]
- PPP2R3C (111173231): serine/threonine-protein phosphatase 2A regulatory subunit B'' subunit gamma isoform X1 [K11583]
- PPP2R3A (111179211): serine/threonine-protein phosphatase 2A regulatory subunit B'' subunit alpha isoform X1 [K11583]
- PPP2R5E (111173081): serine/threonine-protein phosphatase 2A 56 kDa regulatory subunit epsilon isoform isoform X1 [K11584]
- PPP2R5C (111176064): serine/threonine-protein phosphatase 2A 56 kDa regulatory subunit gamma isoform isoform X1 [K11584]
- PPP2R5D (111178838): serine/threonine-protein phosphatase 2A 56 kDa regulatory subunit delta isoform [K11584]
- PPP2R5B (111183787): serine/threonine-protein phosphatase 2A 56 kDa regulatory subunit beta isoform isoform X1 [K11584]
- PPP2R5A (111184699): serine/threonine-protein phosphatase 2A 56 kDa regulatory subunit alpha isoform [K11584]
- PKP2 (111176537): plakophilin-2 isoform X1 [K12642]
- ABHD5 (111164255): 1-acylglycerol-3-phosphate O-acyltransferase ABHD5 isoform X1 [K13699; EC 2.3.1.51]
- COL7A1 (111174429): collagen alpha-1(VII) chain [K16628]
- PNPLA1 (111178608): patatin-like phospholipase domain-containing protein 1 [K16813; EC 2.3.1.296]
- GBA2 (111188004): non-lysosomal glucosylceramidase [K17108; EC 3.2.1.45]
- S100A10 (111169721): protein S100-A10 [K17274]
- CYP4F22 (111166611): cytochrome P450 4F22 [K17731; EC 1.14.14.177]
- ALOXE3 (111185793): LOW QUALITY PROTEIN: hydroperoxide isomerase ALOXE3 [K18684; EC 4.2.1.152, 5.4.4.7]
- S100A8 (111167009): protein S100-A8 [K21127]
- S100A9 (111167106): protein S100-A9 [K21128]
- EPHX3 (111166730): epoxide hydrolase 3 [K22368; EC 3.3.2.10]
- CDSN (111170643): corneodesmosin [K23457]
- S100A1 (111167100): protein S100-A1 [K23758]
- S100A2 (111167104): protein S100-A2 [K23759]
- S100A3 (111167103): protein S100-A3 [K23760]
- 111167005: protein S100-A4 [K23761]
- 111167006: protein S100-A5 [K23762]
- 111167118: protein S100-A6 [K23764]
- S100A13 (111167099): protein S100-A11/13 [K23765]
- S100A11 (111169720): protein S100-A11/13 [K23765]
- S100A12 (111167131): protein S100-A12 [K23766]
- S100A16 (111167140): protein S100-A16 [K23768]
- SDR9C7 (111173855): short-chain dehydrogenase/reductase family 9C member 7 [K24425; EC 1.1.1.-]
- ASPRV1 (111167924): retroviral-like aspartic protease 1 [K24552; EC 3.4.23.-]
- CERS3 (111187344): ceramide synthase 3 [K24622; EC 2.3.1.297, 2.3.1.298]
- TCHH (111171409): involucrin [K28330]
- 111170988: small proline-rich protein [K28331]
- SPRR4 (111170989): small proline-rich protein [K28331]
- KAZN (111187131): kazrin [K28344]
- PKP3 (111170309): plakophilin 3 [K28841]
